Amino acids and related molecules in Oceanisphaera profunda SM1222
Subsystem of EMBL GEMs Oceanisphaera profunda SM1222, a genome-scale metabolic model of Oceanisphaera profunda SM1222. It holds 5 reactions and 4 genes.
The model file names no subsystems; reactions are grouped by the subsystem or pathway that their identifiers have in BiGG, VMH, KEGG or MetaCyc, so a group may be only a fragment of its pathway.

reaction | equation | compartment | EC | gene rule | PMID
Gamma glutamyltransferase | Reduced glutathione + H2O <=> Cys-Gly + L-Glutamate | extracellular space | 3.4.19, 3.4.19.13 | WP_087038425.1 | -
Histidinol phosphate transaminase | L-Glutamate + 3-(Imidazol-4-yl)-2-oxopropyl phosphate => 2-Oxoglutarate + H+ + L-Histidinol phosphate | cytosol | 2.6.1.9 | WP_087038573.1 | -
Ornithine carbamoyltransferase | Carbamoyl phosphate + L Ornithine <=> L-Citrulline + H+ + Phosphate | cytosol | 2.1.3.3 | WP_087036439.1 | -
L methionine S oxide reductase  trdrd | Reduced thioredoxin + L Methionine S oxide => H2O + L-Methionine + Oxidized thioredoxin | cytosol | 1.8.4.13, 1.8.4.14 | WP_087034450.1 | -
L methionine S oxide reductase  H2O2 | Hydrogen peroxide + L-Methionine => H2O + L Methionine S oxide | cytosol | - | WP_087034450.1 | -

Genes: WP_087038425.1, WP_087038573.1, WP_087034450.1, WP_087036439.1